Organism: Paraburkholderia susongensis. Proteins placed by automatic annotation (unreviewed entries).

Sub-pathway: L-histidine from 5-phospho-alpha-D-ribose 1-diphosphate
Step 1 of 9: ATP phosphoribosyltransferase (EC 2.4.2.17). Genes: hisG (SAMN06265784_11589, A0A1X7M3Z6)
  1-(5-phospho-beta-D-ribosyl)-ATP + diphosphate = 5-phospho-alpha-D-ribose 1-diphosphate + ATP [RHEA:18473]
Step 2 of 9: phosphoribosyl-ATP diphosphatase (EC 3.6.1.31). Genes: hisE (SAMN06265784_11581, A0A1X7M296)
  1-(5-phospho-beta-D-ribosyl)-ATP + H2O = 1-(5-phospho-beta-D-ribosyl)-5'-AMP + diphosphate + H(+) [RHEA:22828]
Step 3 of 9: phosphoribosyl-AMP cyclohydrolase (EC 3.5.4.19); phosphoribosyl-ATP diphosphatase (EC 3.6.1.31). Genes: hisI (SAMN06265784_11582, A0A1X7M214)
  1-(5-phospho-beta-D-ribosyl)-5'-AMP + H2O = 1-(5-phospho-beta-D-ribosyl)-5-[(5-phospho-beta-D-ribosylamino)methylideneamino]imidazole-4-carboxamide [RHEA:20049]
  1-(5-phospho-beta-D-ribosyl)-ATP + H2O = 1-(5-phospho-beta-D-ribosyl)-5'-AMP + diphosphate + H(+) [RHEA:22828]
Step 4 of 9: 1-(5-phosphoribosyl)-5-[(5-phosphoribosylamino)methylideneamino]imidazole-4-carboxamide isomerase (EC 5.3.1.16). Genes: hisA (SAMN06265784_11584, A0A1X7M3K2)
  1-(5-phospho-beta-D-ribosyl)-5-[(5-phospho-beta-D-ribosylamino)methylideneamino]imidazole-4-carboxamide = 5-[(5-phospho-1-deoxy-D-ribulos-1-ylimino)methylamino]-1-(5-phospho-beta-D-ribosyl)imidazole-4-carboxamide [RHEA:15469]
Step 5 of 9: imidazole glycerol-phosphate synthase (EC 4.3.2.10). Genes: hisF (SAMN06265784_11583, A0A1X7M3P0)
  5-[(5-phospho-1-deoxy-D-ribulos-1-ylimino)methylamino]-1-(5-phospho-beta-D-ribosyl)imidazole-4-carboxamide + L-glutamine = D-erythro-1-(imidazol-4-yl)glycerol 3-phosphate + 5-amino-1-(5-phospho-beta-D-ribosyl)imidazole-4-carboxamide + L-glutamate + H(+) [RHEA:24793]
Step 5 of 9: imidazole glycerol-phosphate synthase (EC 4.3.2.10); glutaminase (EC 3.5.1.2). Genes: hisH (SAMN06265784_11585, A0A1X7M2Y0)
  5-[(5-phospho-1-deoxy-D-ribulos-1-ylimino)methylamino]-1-(5-phospho-beta-D-ribosyl)imidazole-4-carboxamide + L-glutamine = D-erythro-1-(imidazol-4-yl)glycerol 3-phosphate + 5-amino-1-(5-phospho-beta-D-ribosyl)imidazole-4-carboxamide + L-glutamate + H(+) [RHEA:24793]
  L-glutamine + H2O = L-glutamate + NH4(+) [RHEA:15889]
Step 6 of 9: imidazoleglycerol-phosphate dehydratase (EC 4.2.1.19). Genes: hisB (SAMN06265784_11586, A0A1X7M1Q8)
  D-erythro-1-(imidazol-4-yl)glycerol 3-phosphate = 3-(imidazol-4-yl)-2-oxopropyl phosphate + H2O [RHEA:11040]
Step 7 of 9: histidinol-phosphate transaminase (EC 2.6.1.9). Genes: hisC (SAMN06265784_101869, A0A1X7IND5), hisC (SAMN06265784_10362, A0A1X7JU77), hisC (SAMN06265784_11587, A0A1X7M339)
  L-histidinol phosphate + 2-oxoglutarate = 3-(imidazol-4-yl)-2-oxopropyl phosphate + L-glutamate [RHEA:23744]
Step 9 of 9: histidinol dehydrogenase (EC 1.1.1.23). Genes: hisD (SAMN06265784_11588, A0A1X7M1R9)
  L-histidinol + 2 NAD(+) + H2O = L-histidine + 2 NADH + 3 H(+) [RHEA:20641]

Not placed at a step:
Other members. Genes: hisZ (SAMN06265784_101386, A0A1X7I6G9)

Pathway: L-histidine biosynthesis (amino-acid biosynthesis) in Paraburkholderia susongensis.
